KBase model GCF_000023945.1, a genome-scale metabolic model of Halorhabdus utahensis DSM 12940: subsystems with one or two reactions
The model file names no subsystems; reactions are grouped by the subsystem or pathway that their identifiers have in BiGG, VMH, KEGG or MetaCyc, so a group may be only a fragment of its pathway.

- H2O + Isochorismate -> Pyruvate + 2,3-Dihydroxy-2,3-dihydrobenzoate in the cytosol. Isochorismate pyruvate-hydrolase (EC 3.3.2.1), encoded by HUTA_RS04765.
Subsystem: Biosynthesis of siderophore group nonribosomal peptides

- NADP + (S)-3-Hydroxybutyryl-CoA <-> NADPH + H+ + Acetoacetyl-CoA in the cytosol. (S)-3-Hydroxybutanoyl-CoA:NADP+ oxidoreductase (EC 1.1.1.157), encoded by HUTA_RS02215.
- H2O + 3-oxoadipate-enol-lactone -> H+ + 3-Oxoadipate in the cytosol. 4-Carboxymethylbut-3-en-4-olide enol-lactonohydrolase (EC 3.1.1.24), encoded by HUTA_RS09450.
Subsystem: Benzoate degradation

- H2O + ATP + GTP + Sulfate <-> Phosphate + PPi + GDP + H+ + APS in the cytosol. Sulfate adenyltransferase, encoded by HUTA_RS04345.
- H2S2O3 + O-Acetyl-L-serine + trdrd -> Acetate + H+ + Sulfite + L-Cysteine + trdox in the cytosol. O3-acetyl-L-serine:thiosulfate 2-amino-2-carboxyethyltransferase (reducing, L-cysteine-forming) (EC 2.5.1.47, 2.5.1.49), encoded by HUTA_RS02510 and cysK.
Subsystem: Cysteine Metabolism

- Glycerol-3-phosphate + Ubiquinone-8 -> Glycerone-phosphate + Ubiquinol-8 in the cytosol. sn-glycerol 3-phosphate:ubiquinone-8 oxidoreductase (EC 1.1.5.3, 1.1.99.5), encoded by glpB and glpA.
- Glycerol-3-phosphate + 2-Demethylmenaquinone 8 -> Glycerone-phosphate + 2-Demethylmenaquinol 8 in the cytosol. anaerobic glycerol-3-phosphate dehydrogenase (EC 1.1.5.3, 1.1.99.5), encoded by glpB and glpA.
Subsystem: glycerol-3-phosphate to cytochrome bo oxidase electron transfer

- H2O + LACT <-> D-Glucose + Galactose in the cytosol. Lactose galactohydrolase (EC 3.2.1.108, 3.2.1.23), encoded by HUTA_RS14055 and HUTA_RS13920 and HUTA_RS10335.
Subsystem: Alternate Carbon Metabolism

- H2O + PPi -> 2 Phosphate + H+ in the cytosol. diphosphate phosphohydrolase (EC 3.6.1.1), encoded by HUTA_RS05870.
Subsystem: (aminomethyl)phosphonate degradation

- L-Serine + Homocysteine <-> H2O + Cystathionine in the cytosol. L-Serine hydro-lyase (adding homocysteine) (EC 4.2.1.22), encoded by HUTA_RS04565.
Subsystem: Methionine Metabolism

- H2O + D-O-Phosphoserine -> Phosphate + D-Serine in the cytosol. D-O-Phosphoserine phosphohydrolase (EC 3.1.3.3), encoded by HUTA_RS00960.
Subsystem: Amino acids and related molecules

- H2O [cytosol] -> H2O [extracellular space]. H2Ot5, no gene assigned.
Subsystem: Transport, Vacuolar

- S-Dihydroorotate + Menaquinone 8 -> Orotate + Menaquinol 8 in the cytosol. dihydroorotic acid (menaquinone-8) (EC 1.3.3.1), encoded by HUTA_RS08180.
Subsystem: Purine and Pyrimidine Biosynthesis

- L-Glutamate + L-3-Cyanoalanine <-> H2O + gamma-Glutamyl-beta-cyanoalanine in the cytosol. (5-Glutamyl)-peptide:amino-acid 5-glutamyltransferase (EC 2.3.2.2), encoded by HUTA_RS09255.
Subsystem: Cyanoamino acid metabolism

- ATP + NH3 + Undecaprenyl-diphospho-N-acetylmuramoyl-(N-acetylglucosamine)-L-alanyl-D-glutamyl-L-lysyl-D-alanyl-D-alanine -> ADP + Phosphate + H+ + Undecaprenyl-diphospho-N-acetylmuramoyl-(N-acetylglucosamine)-L-alanyl-D-glutaminyl-L-lysyl-D-alanyl-D-alanine in the cytosol. Undecaprenyl-diphospho-N-acetylmuramoyl-(N-acetylglucosamine)- (EC 6.3.1.2), encoded by HUTA_RS07495.
Subsystem: Peptidoglycan Metabolism

- H2O + Acetyl-CoA + Acetoacetyl-CoA -> CoA + H+ + HMG-CoA in the cytosol. acetyl-CoA:acetoacetyl-CoA C-acetyltransferase (thioester-hydrolysing, carboxymethyl-forming) (EC 2.3.3.10, 4.1.3.5), encoded by hmgB.
- NAD + (R)-3-Hydroxybutanoate <-> NADH + H+ + Acetoacetate in the cytosol. (R)-3-Hydroxybutanoate:NAD+ oxidoreductase (EC 1.1.1.30), encoded by HUTA_RS04185.
Subsystem: Synthesis and degradation of ketone bodies

- 2 H+ + 2 O2- -> O2 + H2O2 in the cytosol. Superoxide:superoxide oxidoreductase (EC 1.15.1.1), encoded by sod and sod.
Subsystem: superoxide radicals degradation

- H2O + GTP -> Formate + H+ + 7,8-Dihydroneopterin 3'-triphosphate in the cytosol. GTP 7,8-8,9-dihydrolase (EC 3.5.4.16), encoded by mptA.
- 1-4-Dihydroxy-2-naphthoate + Farnesylfarnesylgeraniol -> CO2 + PPi + 2-Demethylmenaquinol 8 in the cytosol. 1,4-dihydroxy-2-naphthoate octaprenyltransferase (EC 2.5.1.74), no gene assigned.
Subsystem: superpathway of chorismate metabolism

- H2O + Choline sulfate -> Sulfate + H+ + Choline in the cytosol. Choline sulfate sulfohydrolase (EC 3.1.6.6), encoded by HUTA_RS05235 and HUTA_RS10455 and HUTA_RS02625.
Subsystem: choline-O-sulfate degradation

- L-Malate + Ubiquinone-8 -> Oxaloacetate + Ubiquinol-8 in the cytosol. FAD-dependent malate dehydrogenase (EC 1.1.5.4, 1.1.99.16), encoded by HUTA_RS14630.
Subsystem: TCA cycle VII (acetate-producers)

- 2-Oxo-6-aminocaproate -> H2O + H+ + delta1-Piperideine-2-carboxylate in the cytosol. 6-Amino-2-oxohexanoate cyclation, no gene assigned.
Subsystem: Lysine degradation

- NADH [cytosol] + 4.5 H+ [cytosol] + Ubiquinone-8 [cytosol] <-> NAD [cytosol] + 3.5 H+ [extracellular space] + Ubiquinol-8 [cytosol]. NADH dehydrogenase (ubiquinone-8 & 3.5 protons) (EC 1.6.5.3), encoded by (HUTA_RS06960 and HUTA_RS08855) or (HUTA_RS11475 and HUTA_RS10885 and HUTA_RS10900 and HUTA_RS03455 and nuoK and HUTA_RS03390 and HUTA_RS03440 and HUTA_RS10895 and HUTA_RS03445 and HUTA_RS10855 and HUTA_RS03435 and HUTA_RS03450 and HUTA_RS03415 and nuoL and HUTA_RS03395).
Subsystem: Oxidoreduction of electron transfer metabolites

- Isopentenyldiphosphate + Farnesyldiphosphate -> PPi + H+ + trans,trans,cis-Geranylgeranyl diphosphate in the cytosol. Farnesyl diphosphate:Isopentenyl diphosphate farnesyl cistransferase (EC 2.5.1.-), encoded by HUTA_RS00925.
Subsystem: rubber biosynthesis

- H2O + N2-Acetyl-L-lysine <-> Acetate + L-Lysine in the cytosol. rxn04660 (EC 3.5.1.-), encoded by HUTA_RS07310.
- NADPH + H+ + N2-Acetyl-L-aminoadipyl-delta-phosphate -> NADP + Phosphate + N2-Acetyl-L-aminoadipate semialdehyde in the cytosol. rxn04658 (EC 1.2.1.-), encoded by argC.
Subsystem: L-lysine biosynthesis V

- H2O + GSH <-> L-Glutamate + Cys-Gly in the cytosol. glutathione gamma-glutamylaminopeptidase (EC 2.3.2.2, 3.4.19.13), encoded by HUTA_RS09255.
- H2O + Cys-Gly <-> Glycine + L-Cysteine in the cytosol. L-cysteinylglycine dipeptidase (EC 3.4.11.1, 3.4.11.2, 3.4.11.23), encoded by map.
Subsystem: Glutathione metabolism

- NAD + 4 H+ + (3S)-3-Hydroxyadipyl-CoA <-> NADH + 3-Oxoadipyl-CoA in the cytosol. (S)-3-hydroxyacyl-CoA:NAD+ oxidoreductase (EC 1.1.1.157, 1.1.1.35), encoded by HUTA_RS01420 and HUTA_RS02215.
- 2-Oxoglutarate + L-Phenylalanine <-> L-Glutamate + Phenylpyruvate in the cytosol. L-Phenylalanine:2-oxoglutarate aminotransferase (EC 2.6.1.1, 2.6.1.5, 2.6.1.57), encoded by hisC.
Subsystem: Phenylalanine metabolism

- S-Adenosyl-L-methionine + UroporphyrinogenIII <-> S-Adenosyl-homocysteine + H+ + Precorrin 1 in the cytosol. S-adenosyl-L-methionine:uroporphyrinogen-III C-methyltransferase (EC 2.1.1.107), encoded by cobA.
- S-Adenosyl-L-methionine + Precorrin 1 <-> S-Adenosyl-homocysteine + Precorrin 2 in the cytosol. S-adenosyl-L-methionine:precorrin-1 C-methyltransferase (EC 2.1.1.107), encoded by cobA.
Subsystem: adenosylcobalamin biosynthesis II (aerobic)

- NADH + H+ + Ubiquinone-8 -> NAD + Ubiquinol-8 in the cytosol. dihydronicotinamide adenine dinucleotide-coenzyme Q reductase (EC 1.6.5.2, 1.6.5.3, 1.6.5.9), encoded by (HUTA_RS03380 and HUTA_RS13585) or HUTA_RS01435.
- Succinate + Ubiquinone-8 <-> Fumarate + Ubiquinol-8 in the cytosol. fumarate reductase complex (i.e. FRD, involved in anaerobic respiration, repressed in aerobic respiration) (EC 1.3.5.1, 1.3.99.1), encoded by HUTA_RS13865 or HUTA_RS13875 or (HUTA_RS13865 and HUTA_RS13870).
Subsystem: aerobic respiration I (cytochrome c)

- H2O + N-Formylkynurenine <-> Formate + H+ + L-Kynurenine in the cytosol. N-Formyl-L-kynurenine amidohydrolase (EC 3.5.1.9), encoded by HUTA_RS06615.
Subsystem: Tryptophan metabolism

- NAD + 3-Hydroxyisobutyrate <-> NADH + H+ + 3-Oxo-2-methylpropanoate in the cytosol. 3-Hydroxy-2-methylpropanoate:NAD+ oxidoreductase (EC 1.1.1.31), encoded by HUTA_RS01420 and HUTA_RS02215.
- NAD + 2-Isopropylmalate -> NADH + CO2 + 4MOP in the cytosol. 3-isopropylmalate dehydrogenase, no gene assigned.
Subsystem: Valine, leucine, and isoleucine metabolism

- CO2 + H+ + Succinyl-CoA + Reducedferredoxin <-> CoA + 2-Oxoglutarate + Oxidizedferredoxin in the cytosol. 2-oxoglutarate synthase (rev) (EC 1.2.7.3), encoded by (HUTA_RS13950 and HUTA_RS04395) or (HUTA_RS04400 and HUTA_RS13945).
Subsystem: Central Metabolism

- Fumarate + FADH2 -> FAD + Succinate + H+ in the cytosol. Succinate:(acceptor) oxidoreductase (EC 1.3.99.1), encoded by HUTA_RS13875 or (HUTA_RS13865 and HUTA_RS13870).
Subsystem: Carbon fixation pathways in prokaryotes

- H+ [extracellular space] + K+ [cytosol] <-> H+ [cytosol] + K+ [extracellular space]. potassium transport out via proton antiport (EC 2.A.37.-.-), encoded by (HUTA_RS05890 and HUTA_RS05935 and HUTA_RS06895) or (HUTA_RS05930 and HUTA_RS06220 and trkA and HUTA_RS06425 and HUTA_RS05915 and HUTA_RS07505).
Subsystem: Channel-type facilitator

- AMP + Triphosphate <-> ADP + PPi in the cytosol. adenylate kinase (Inorganic triphosphate), encoded by HUTA_RS11355.
Subsystem: Nucleotide Metabolism

- S-Dihydroorotate + Ubiquinone-8 -> Orotate + Ubiquinol-8 in the cytosol. (S)-dihydroorotate:quinone oxidoreductase (EC 1.3.3.1, 1.3.5.2), encoded by HUTA_RS08180.
Subsystem: superpathway of histidine, purine, and pyrimidine biosynthesis

- H2O + Octadecenoyl-CoA -> CoA + 2 H+ + octadecenoate in the cytosol. fatty-acid-CoA thioesterase (octadecenoate), no gene assigned.
- ATP + ACP + hexadecenoate -> PPi + AMP + 2 H+ + Hexadecenoyl-ACP in the cytosol. acyl-[acyl-carrier-protein] synthetase  (n-C16:1) (EC 6.2.1.20), no gene assigned.
Subsystem: Cell Envelope Biosynthesis

- Isopentenyldiphosphate + all-trans-Hexaprenyl diphosphate -> PPi + H+ + all-trans-Heptaprenyl diphosphate in the cytosol. trans-hexaprenyltranstransferase (EC 2.5.1.-, 2.5.1.30), no gene assigned.
Subsystem: Teichoic acid biosynthesis

- 2 H2O + NADP + Octadecenoyl-CoA -> NADPH + O2 + 2 H+ + strcoa in the cytosol. stearoyl-CoA desaturase (n-C18:0CoA -> n-C18:1CoA), no gene assigned.
- 7 NADH + PPi + AMP + 8 Acetyl-CoA + 2 H+ + 6 FADH2 -> 7 H2O + ATP + 7 NAD + 8 CoA + 6 FAD + hexadecenoate in the cytosol. Fatty acid oxidation (n-C16:1), no gene assigned.
Subsystem: Fatty Acid Metabolism

- 8 H2O + 16 NADP + 7 CO2 + 7 ACP + Octadecanoyl-ACP -> 16 NADPH + 15 H+ + Acetoacetyl-ACP + 7 Malonyl-acyl-carrierprotein- in the cytosol. Fatty acid biosynthesis (n-C18:0), no gene assigned.
Subsystem: Fatty acid synthesis

- NAD + CoA + 3MOP -> NADH + CO2 + 2-Methylbutyryl-CoA in the cytosol. (S)-3-methyl-2-oxopentanoate:NAD+ 2-oxidoreductase (CoA-methylbutanoylating) (EC 1.2.1.-, 1.2.1.25), no gene assigned.
Subsystem: L-isoleucine degradation I

- H2O + NADP + p-Hydroxybenzaldehyde -> NADPH + 2 H+ + 4-Hydroxybenzoate in the cytosol. 4-Hydroxybenzaldehyde:NADP+ oxidoreductase (EC 1.2.1.7), no gene assigned.
Subsystem: Toluene degradation

- Glycerol-3-phosphate + strcoa -> CoA + 1-octadecanoyl-sn-glycerol 3-phosphate in the cytosol. acyl-CoA:sn-glycerol-3-phosphate 1-O-acyltransferase (EC 2.3.1.15), no gene assigned.
Subsystem: superpathway of phospholipid biosynthesis I (bacteria)

- D-Ribulose5-phosphate -> D-Arabinose5-phosphate in the cytosol. D-arabinose-5-phosphate aldose-ketose-isomerase (EC 5.3.1.13), no gene assigned.
Subsystem: superpathway of (Kdo)2-lipid A biosynthesis

- NAD + CoA + 4MOP -> NADH + CO2 + Isovaleryl-CoA in the cytosol. 4-methyl-2-oxopentanoate:NAD+ oxidoreductase (CoA-mehtylpropanoylating) (EC 1.2.1.25), no gene assigned.
Subsystem: L-leucine degradation I

- NH3 + Pyruvate + FADH2 -> H2O + FAD + H+ + D-Alanine in the cytosol. D-Amino acid dehydrogenase (EC 1.4.99.1), no gene assigned.
Subsystem: Alanine and Aspartate Metabolism

- Pyruvate + L-Aspartate4-semialdehyde -> 2 H2O + H+ + Dihydrodipicolinate in the cytosol. L-Aspartate-4-semialdehyde hydro-lyase (adding pyruvate and cyclizing) (EC 4.2.1.52), no gene assigned.
Subsystem: L-lysine biosynthesis I

- NADPH + NH3 + 2 H+ + tetrahydrodipicolinate -> NADP + meso-2,6-Diaminopimelate in the cytosol. diaminopimelate dehydrogenase, no gene assigned.
Subsystem: Threonine and Lysine Metabolism

- 3 H+ + kdo2-lipid a + ADP-L-glycero-D-manno-heptose -> ADP + heptosyl-kdo2-lipidA in the cytosol. heptosyltransferase I (LPS core synthesis) (EC 2.4.-.-), no gene assigned.
- ADP-L-glycero-D-manno-heptose + heptosyl-kdo2-lipidA -> ADP + heptosyl-heptosyl-kdo2-lipidA in the cytosol. heptosyltransferase II (LPS core synthesis) (EC 2.-.-.-), no gene assigned.
Subsystem: Lipid A-core biosynthesis (E. coli K-12)

- ATP + 2 D-Alanine -> ADP + Phosphate + H+ + Ala-Ala in the cytosol. D-AlanineD-Alanine ligase (ADP-forming) (EC 6.3.2.4), no gene assigned.
Subsystem: D-Alanine metabolism

- ATP + Formate + GAR -> ADP + Phosphate + H+ + N-Formyl-GAR in the cytosol. glycinamide ribonucleotide transformylase (EC 2.1.2.-), no gene assigned.
Subsystem: superpathway of purine nucleotides de novo biosynthesis II

- H2O + strcoa -> CoA + H+ + ocdca in the cytosol. Stearoyl-CoA hydrolase (EC 3.1.2.2), no gene assigned.
Subsystem: Biosynthesis of unsaturated fatty acids

- ATP + ocdca + ACP -> PPi + AMP + 2 H+ + Octadecanoyl-ACP in the cytosol. stearate-[acyl-carrier-protein] ligase (EC 6.2.1.20), no gene assigned.
Subsystem: heptadecane biosynthesis